One subsystem of EMBL GEMs Maribacter stanieri DSM 19891, a genome-scale metabolic model of Maribacter stanieri DSM 19891: 3 reactions and 2 genes.
The model file names no subsystems; reactions are grouped by the subsystem or pathway that their identifiers have in BiGG, VMH, KEGG or MetaCyc, so a group may be only a fragment of its pathway.

1. Fatty acid  CoA ligase  hexadecanoate, EC 6.2.1.3
   ATP + CoA + Hexadecanoate (n-C16:0) → AMP + Palmitoyl-CoA (n-C16:0CoA) + Diphosphate  (cytosol)
   Genes: BM296_RS00515 or BM296_RS12105

2. Fatty acid  CoA ligase  hexadecenoate
   ATP + CoA + Hexadecenoate (n-C16:1) → AMP + Hexadecenoyl-CoA (n-C16:1CoA) + Diphosphate  (cytosol)
   Genes: BM296_RS00515

3. Fatty acid  CoA ligase  octadecenoate
   ATP + CoA + Octadecenoate (n-C18:1) → AMP + Octadecenoyl-CoA (n-C18:1CoA) + Diphosphate  (cytosol)
   Genes: BM296_RS00515

Subsystem: Fatty acid activation